O-Antigen repeat unit biosynthesis - Planctellipticum variicoloris
KEGG pathway pvar00542
Organism: Planctellipticum variicoloris (Prokaryotes > Bacteria > Planctomycetota > Planctellipticum)
Projected from a reference pathway through KEGG orthologs, so not all of it need apply to this organism.
Class: Metabolism > Glycan biosynthesis and metabolism

Genes:
SH412_000628: undecaprenyl/decaprenyl-phosphate alpha-N-acetylglucosaminyl 1-phosphate transferase [K02851; EC 2.7.8.33, 2.7.8.35]
SH412_003315: undecaprenyl/decaprenyl-phosphate alpha-N-acetylglucosaminyl 1-phosphate transferase [K02851; EC 2.7.8.33, 2.7.8.35]
